# Protein modification > phosphorylation > protein serine/threonine phosphatase superfamily > PPP Fe-Zn-dependent phosphatase families > PP2A-class  phosphatase complexes

Organism: Oryza brachyantha
Source: MapMan bin assignment (PLAZA 5.0)

Protein modification > phosphorylation > protein serine/threonine phosphatase superfamily > PPP Fe-Zn-dependent phosphatase families > PP2A-class  phosphatase complexes > scaffold component A (2):
- OB11G18560
- LOC102708461 (serine/threonine-protein phosphatase 2A 65 kDa regulatory subunit A)

Protein modification > phosphorylation > protein serine/threonine phosphatase superfamily > PPP Fe-Zn-dependent phosphatase families > PP2A-class  phosphatase complexes > regulatory component B (3):
LOC102701115, OB02G18190, OB06G26230

Protein modification > phosphorylation > protein serine/threonine phosphatase superfamily > PPP Fe-Zn-dependent phosphatase families > PP2A-class  phosphatase complexes > regulatory component B1 (9):
OB07G17220, LOC102704882, LOC102708995, OB03G47760, LOC102713672, LOC102699610, LOC102713084, OB03G36920, OB09G24740

Protein modification > phosphorylation > protein serine/threonine phosphatase superfamily > PPP Fe-Zn-dependent phosphatase families > PP2A-class  phosphatase complexes > regulatory component B2 (3):
- LOC102722050 (probable serine/threonine protein phosphatase 2A regulatory subunit B''delta)
- OB02G16270
- LOC102714647 (probable serine/threonine-protein phosphatase 2A regulatory subunit B'' subunit TON2)

Protein modification > phosphorylation > protein serine/threonine phosphatase superfamily > PPP Fe-Zn-dependent phosphatase families > PP2A-class  phosphatase complexes > catalytic component C (3):
LOC102719093, LOC102713770, OB03G15120

Identifier: 18.4.25.1.2
Parent bin: Protein modification > phosphorylation > protein serine/threonine phosphatase superfamily > PPP Fe-Zn-dependent phosphatase families
Child terms with annotated genes: Protein modification > phosphorylation > protein serine/threonine phosphatase superfamily > PPP Fe-Zn-dependent phosphatase families > PP2A-class  phosphatase complexes > scaffold component A (2); Protein modification > phosphorylation > protein serine/threonine phosphatase superfamily > PPP Fe-Zn-dependent phosphatase families > PP2A-class  phosphatase complexes > regulatory component B (3); Protein modification > phosphorylation > protein serine/threonine phosphatase superfamily > PPP Fe-Zn-dependent phosphatase families > PP2A-class  phosphatase complexes > regulatory component B1 (9); Protein modification > phosphorylation > protein serine/threonine phosphatase superfamily > PPP Fe-Zn-dependent phosphatase families > PP2A-class  phosphatase complexes > regulatory component B2 (3); Protein modification > phosphorylation > protein serine/threonine phosphatase superfamily > PPP Fe-Zn-dependent phosphatase families > PP2A-class  phosphatase complexes > catalytic component C (3)
